Solute transport > carrier-mediated transport > APC superfamily > AAAP family > auxin transporter (AUX/LAX)
Secale cereale, MapMan bin assignment (PLAZA 5.0)

Identifier: 24.2.3.4.5
Parent bin: Solute transport > carrier-mediated transport > APC superfamily > AAAP family

Genes assigned to this bin (9):
GWHGASIY000984, GWHGASIY016711, GWHGASIY002619, GWHGASIY000985, GWHGASIY038352, GWHGASIY003646, GWHGASIY000986, GWHGASIY003655, GWHGASIY016710
